L-threonine degradation via oxydo-reductase pathway in Phaeobacter italicus

Class: Amino-acid degradation. Proteins placed by automatic annotation (unreviewed entries).

Sub-pathway: glycine from L-threonine
Step 2 of 2: glycine C-acetyltransferase (EC 2.3.1.29). Genes: kbl (NIT7321_03650, A0A0H5DJB3)
  glycine + acetyl-CoA = (2S)-2-amino-3-oxobutanoate + CoA [RHEA:20736]
